Organism: Streptomyces curacoi. Proteins placed by automatic annotation (unreviewed entries).

Member: thymidylate synthase (FAD) (EC 2.1.1.148). Genes: thyX (AQI70_35000, A0A117NUH9), thyX (AQI70_06130, A0A117PHL9)
  dUMP + (6R)-5,10-methylene-5,6,7,8-tetrahydrofolate + NADPH + H(+) = dTMP + (6S)-5,6,7,8-tetrahydrofolate + NADP(+) [RHEA:29043]

Pathway: dTTP biosynthesis (pyrimidine metabolism) in Streptomyces curacoi.
